methylerythritol phosphate pathway I

Organism: Saccharum spontaneum
Source: WildsugarcaneCyc enzyme list, placed on PMN pathways by enzyme name (computationally predicted pathway/genome database)

Identifier: NONMEVIPP-PWY
Synonyms: nonmevalonate isopentenyl diphosphate biosynthesis; methylerythritol phosphate degradation; MEP degradation; deoxyxylulose phosphate pathway; DOXP pathway; Rohmer pathway; isopentenyl diphosphate biosynthesis -- mevalonate-independent; nonmevalonate isoprenoid pathway; MEP pathway
Pathway class: Methylerythritol Phosphate Pathways
Part of: superpathway of geranylgeranyl diphosphate biosynthesis II (via MEP)
Linked pathways: 3-methylbut-3-en-1-yl diphosphate -> geranyl diphosphate biosynthesis -> Polyprenyl Biosynthesis; prenyl diphosphate -> geranyl diphosphate biosynthesis; D-glyceraldehyde 3-phosphate -> Glycolysis; pyruvate -> Glycolysis
Evidence in the reference record: experimental

Summary (from the reference record of this pathway):
General Information: The biosynthesis of isopentenyl diphosphate (IPP) occurs via two distinct routes: the mevalonate pathway I (MVA pathway) and the methylerythritol phosphate pathway I (MEP pathway, this pathway). In the former, IPP is synthesized from the condensation of three acetyl-CoA molecules; in contrast, in the MEP pathway IPP is synthesized via the condensation of pyruvate and D-glyceraldehyde 3-phosphate. For many years, the MVA pathway was considered to be the sole source of IPP in all living organisms, however, several inconsistencies led to the discovery of the MEP pathway in bacteria and plants. In plants the MVA pathway is located in the cytosol whilst the MEP pathway is found in plastids. In addition to the plastids of plants, the MEP pathway is present in many bacteria. However, it is not present in mammals.

Reactions in order:
1. H+ + pyruvate + D-glyceraldehyde 3-phosphate => 1-deoxy-D-xylulose 5-phosphate + CO2 (EC 2.2.1.7; DXS-RXN)
   enzyme: 1-deoxy-D-xylulose-5-phosphate synthase, encoded by SSPON.02G0023070-1A, SSPON.07G0023820-1B, SSPON.07G0023820-2C, SSPON.07G0008160-3D, SSPON.02G0023070-2B, SSPON.08G0015440-1A, SSPON.08G0015440-2D
2. 1-deoxy-D-xylulose 5-phosphate + NADPH + H+ => 2-C-methyl-D-erythritol 4-phosphate + NADP+ (EC 1.1.1.267; DXPREDISOM-RXN)
   enzyme: 1-deoxy-D-xylulose 5-phosphate reductoisomerase, encoded by SSPON.03G0018420-1A, SSPON.02G0023070-1A, SSPON.02G0023070-2B, SSPON.03G0018420-2C, SSPON.03G0018420-3D
3. H+ + 2-C-methyl-D-erythritol 4-phosphate + CTP => 4-(cytidine 5'-diphospho)-2-C-methyl-D-erythritol + diphosphate (EC 2.7.7.60; 2.7.7.60-RXN)
   enzyme: 2-C-methyl-D-erythritol 4-phosphate cytidylyltransferase, encoded by SSPON.07G0032580-1C
4. 4-(cytidine 5'-diphospho)-2-C-methyl-D-erythritol + ATP => H+ + 2-phospho-4-(cytidine 5'-diphospho)-2-C-methyl-D-erythritol + ADP (EC 2.7.1.148; 2.7.1.148-RXN)
   enzyme: 4-(cytidine 5'-diphospho)-2-C-methyl-D-erythritol kinase, encoded by SSPON.03G0045380-1D
5. 2-phospho-4-(cytidine 5'-diphospho)-2-C-methyl-D-erythritol => 2-C-methyl-D-erythritol-2,4-cyclodiphosphate + CMP (EC 4.6.1.12; RXN0-302)
   enzyme: 2-C-methyl-D-erythritol 2,4-cyclodiphosphate synthase, encoded by SSPON.04G0023590-2D, SSPON.04G0006270-1A, SSPON.04G0023590-1B
6. 2-C-methyl-D-erythritol-2,4-cyclodiphosphate + a reduced flavodoxin => (E)-4-hydroxy-3-methylbut-2-en-1-yl diphosphate + an oxidized flavodoxin + H2O + H+ (EC 1.17.7.3; RXN-15878)
   no enzyme is linked to this step in the database
7. (E)-4-hydroxy-3-methylbut-2-en-1-yl diphosphate + 2 reduced ferredoxin [iron-sulfur] cluster + 2 H+ => 3-methylbut-3-en-1-yl diphosphate + 2 oxidized ferredoxin [iron-sulfur] cluster + H2O (EC 1.17.7.4; ISPH2-RXN)
   enzyme: isopentenyl-diphosphate:NAD(P)+ oxidoreductase, encoded by SSPON.01G0046630-2D, SSPON.01G0061240-1D, SSPON.01G0061250-1D, SSPON.01G0046630-1B, SSPON.01G0030460-2B
8. 3-methylbut-3-en-1-yl diphosphate <=> prenyl diphosphate (EC 5.3.3.2; IPPISOM-RXN)
   enzyme: isopentenyl-diphosphate Delta-isomerase, encoded by SSPON.02G0006000-1A, SSPON.07G0007940-1A, SSPON.07G0007940-2B, SSPON.07G0007940-3C, SSPON.07G0007940-4D, SSPON.02G0006000-2C, SSPON.02G0006000-3D, SSPON.04G0001760-2C
9. (E)-4-hydroxy-3-methylbut-2-en-1-yl diphosphate + 2 reduced ferredoxin [iron-sulfur] cluster + 2 H+ => prenyl diphosphate + 2 oxidized ferredoxin [iron-sulfur] cluster + H2O (EC 1.17.7.4; RXN0-884)
   enzyme: dimethylallyl-diphosphate:NAD(P)+ oxidoreductase, encoded by SSPON.01G0046630-2D, SSPON.01G0061240-1D, SSPON.01G0061250-1D, SSPON.01G0046630-1B, SSPON.01G0030460-2B
   follows step 6

Genes (28): SSPON.02G0023070-1A, SSPON.07G0023820-1B, SSPON.07G0023820-2C, SSPON.07G0008160-3D, SSPON.02G0023070-2B, SSPON.08G0015440-1A, SSPON.08G0015440-2D, SSPON.03G0018420-1A, SSPON.03G0018420-2C, SSPON.03G0018420-3D, SSPON.07G0032580-1C, SSPON.03G0045380-1D, SSPON.04G0023590-2D, SSPON.04G0006270-1A, SSPON.04G0023590-1B, SSPON.01G0046630-2D, SSPON.01G0061240-1D, SSPON.01G0061250-1D, SSPON.01G0046630-1B, SSPON.01G0030460-2B, SSPON.02G0006000-1A, SSPON.07G0007940-1A, SSPON.07G0007940-2B, SSPON.07G0007940-3C, SSPON.07G0007940-4D, SSPON.02G0006000-2C, SSPON.02G0006000-3D, SSPON.04G0001760-2C
